CDP-diacylglycerol biosynthesis in Rhizobium chutanense

Class: Phospholipid metabolism. Proteins placed by automatic annotation (unreviewed entries).

Sub-pathway: CDP-diacylglycerol from sn-glycerol 3-phosphate
Step 3 of 3: phosphatidate cytidylyltransferase (EC 2.7.7.41). Genes: CO666_22605 (A0A2A6J746)
  a 1,2-diacyl-sn-glycero-3-phosphate + CTP + H(+) = a CDP-1,2-diacyl-sn-glycerol + diphosphate [RHEA:16229]
